Pentose phosphate pathway in Faecalibacillus faecis
Subsystem of 2126739.4 (emmamglass/ProbioticsAndWomensHealth), a genome-scale metabolic model of Faecalibacillus faecis. It holds 15 reactions and 21 genes.
The model file names no subsystems; reactions are grouped by the subsystem or pathway that their identifiers have in BiGG, VMH, KEGG or MetaCyc, so a group may be only a fragment of its pathway.
The model names genes by KEGG entries, such as mbj:KQ51_01759. These are probably homologs, not this organism's own genes.

- D-Ribose + ATP <-> ADP + H+ + ribose-5-phosphate in the cytosol. Ribokinase (EC 2.7.1.15), encoded by mbj:KQ51_01759 or rah:Rahaq_3574 or sof:NCTC11214_03602.
- ribose-5-phosphate + ATP <-> AMP + PRPP + H+ in the cytosol. 5-phosphoribose pyrophosphorylase (EC 2.7.6.1), encoded by erm:EYR00_00965.
- ribose-5-phosphate <-> D-Ribulose5-phosphate in the cytosol. 5-phosphoribose isomerase (EC 5.3.1.6), encoded by xfu:XFF4834R_chr00830 or erm:EYR00_00570.
- NADP + 6-Phospho-D-gluconate <-> NADPH + CO2 + D-Ribulose5-phosphate in the cytosol. Phosphogluconate Dehydrogenase (Decarboxylating) (EC 1.1.1.351, 1.1.1.44), encoded by mkr:MKOR_00050 or snu:SPNA45_01674.
- D-Ribulose5-phosphate <-> D-Xylulose5-phosphate in the cytosol. Erythrose-4-Phosphate Epimerase (EC 5.1.3.1), encoded by erm:EYR00_03905.
- D-Xylulose5-phosphate + alpha-D-Ribose 5-phosphate <-> Sedoheptulose7-phosphate + Glyceraldehyde3-phosphate in the cytosol. Transketolase (EC 2.2.1.1), encoded by erm:EYR00_07825 or apv:Apar_0129.
- D-Xylulose5-phosphate + D-Erythrose4-phosphate <-> Glyceraldehyde3-phosphate + 6-O-phosphonato-beta-D-fructofuranose in the cytosol. D-Fructose 6-phosphate:D-glyceraldehyde-3-phosphate glycolaldehyde transferase (EC 2.2.1.1), encoded by erm:EYR00_07825 or apv:Apar_0129.
- Glyceraldehyde3-phosphate + Sedoheptulose7-phosphate <-> D-fructose-6-phosphate + D-Erythrose4-phosphate in the cytosol. Transaldolase (EC 2.2.1.2), encoded by ebm:SG0102_08640.
- deoxyribose-5-phosphate <-> Acetaldehyde + Glyceraldehyde3-phosphate in the cytosol. 2-Deoxy-D-Ribose-5-Phosphate Acetaldehyde-Lyase (D-Glyceraldehyde-3-Phosphate-Forming) (EC 4.1.2.4), encoded by erm:EYR00_03975.
- D-arabino-6-Phospho-hex-3-ulose <-> 6-O-phosphonato-beta-D-fructofuranose in the cytosol. D-Arabino-Hex-3-Ulose-6-Phosphate Isomerase (EC 5.3.1.27), encoded by mfv:Mfer_1158.
- 6-phospho-D-glucono-1-5-lactone + H2O <-> H+ + 6-Phospho-D-gluconate in the cytosol. 6-Phosphogluconolactonase (EC 3.1.1.31), encoded by erm:EYR00_06810 or erm:EYR00_13125.
- Ribose 1-phosphate <-> alpha-D-Ribose 5-phosphate in the cytosol. Phosphoglucomutase (EC 5.4.2.2, 5.4.2.7), encoded by erm:EYR00_07655 or erm:EYR00_10860 or salx:SALLE_v1c03860.
- deoxyribose-1-phosphate <-> deoxyribose-5-phosphate in the cytosol. 2-Deoxy-D-ribose 1-phosphate 1,5-phosphomutase (EC 5.4.2.7), encoded by erm:EYR00_07655.
- deoxyribose-5-phosphate + ADP + H+ <-> Thyminose + ATP in the cytosol. Deoxyribokinase (EC 2.7.1.15), encoded by mbj:KQ51_01759 or rah:Rahaq_3574 or sof:NCTC11214_03602.
- ATP + Glycerate <-> ADP + H+ + 2-Phospho-D-glycerate in the cytosol. ATP:(R)-glycerate 2-phosphotransferase (EC 2.7.1.-, 2.7.1.165, 2.7.1.31), encoded by caer:CSV91_07250 or cpas:Clopa_3672.

Genes: mkr:MKOR_00050, snu:SPNA45_01674, erm:EYR00_00965, mbj:KQ51_01759, rah:Rahaq_3574, sof:NCTC11214_03602, erm:EYR00_03905, erm:EYR00_06810, erm:EYR00_13125, erm:EYR00_07655, erm:EYR00_10860, salx:SALLE_v1c03860, caer:CSV91_07250, cpas:Clopa_3672, erm:EYR00_07825, apv:Apar_0129, ebm:SG0102_08640, xfu:XFF4834R_chr00830, erm:EYR00_00570, erm:EYR00_03975, mfv:Mfer_1158